Fatty acids biosynthesis in Petrotoga mobilis SJ95

Genome GCF_000018605.1 (Thermotogota); 7 of 15 orthologous groups present.

- FabD, Malonyl CoA-acyl carrier protein transacylase (COG0331; EC 2.3.1.39): PMOB_RS05345 (WP_012208858.1, 291 aa)
  holo-[ACP] + malonyl-CoA = malonyl-[ACP] + CoA
- FabH, 3-oxoacyl-[acyl-carrier-protein] synthase III (COG0332; EC 2.3.1.41;EC 2.3.1.180): PMOB_RS02660 (WP_041534026.1, 333 aa)
  a fatty acyl-[ACP] + malonyl-[ACP] + H(+) = a 3-oxoacyl-[ACP] + holo-[ACP] + CO2; malonyl-[ACP] + acetyl-CoA + H(+) = 3-oxobutanoyl-[ACP] + CO2 + CoA
- FabG, 3-oxoacyl-[acyl-carrier-protein] reductase (COG1028; EC 1.1.1.100): PMOB_RS02290 (WP_041534022.1, 277 aa), PMOB_RS02655 (WP_012208355.1, 247 aa), PMOB_RS03770 (WP_012208556.1, 251 aa), PMOB_RS05340 (WP_012208857.1, 248 aa)
  a (3R)-hydroxyacyl-[ACP] + NADP(+) = a 3-oxoacyl-[ACP] + NADPH + H(+)
- FabA, 3-hydroxymyristoyl/3-hydroxydecanoyl-[acyl carrier protein] dehydratase (COG0764; EC 4.2.1.59): PMOB_RS05355 (WP_012208860.1, 139 aa)
  a (3R)-hydroxyacyl-[ACP] = a (2E)-enoyl-[ACP] + H2O
- FabB, 3-oxoacyl-[acyl-carrier-protein] synthase (COG0304; EC 2.3.1.41): PMOB_RS05365 (WP_012208862.1, 410 aa)
  a fatty acyl-[ACP] + malonyl-[ACP] + H(+) = a 3-oxoacyl-[ACP] + holo-[ACP] + CO2
- PaaJ, Acetyl-CoA acetyltransferase (COG0183; EC 2.3.1.9): PMOB_RS02645 (WP_012208353.1, 403 aa)
  2 acetyl-CoA = acetoacetyl-CoA + CoA
- AcpP, Acyl carrier protein (COG0236): PMOB_RS05230 (WP_012208836.1, 85 aa)
Not found in this genome: AccA (COG0825), AccB (COG0511), AccC (COG0439), AccD (COG0777), FabI (COG0623), FadB (COG1250), CaiD (COG1024), CaiA (COG1960)
